Clusters of the STRING functional association network
Organism: Nematostella vectensis

Mixed, incl. Recycling pathway of L1, and Complement Clr-like EGF domain: v1g32913, v1g37776, v1g157742, v1g80370, v1g61545, v1g80526, v1g80686, v1g80596, v1g80763, v1g81070, v1g62863, v1g82974, v1g34322, v1g35366, v1g86049, v1g33857, v1g87375, v1g70073, v1g50586, v1g182469, v1g99878, v1g205787, v1g110159, v1g113453, v1g116985, v1g12396, v1g216821, v1g384, v1g138675, v1g2483, v1g2608, v1g150734, v1g224641
Mixed, incl. Recycling pathway of L1, and Cellular component assembly involved in morphogenesis: v1g32913, v1g37776, v1g157742, v1g80370, v1g61545, v1g80526, v1g80686, v1g80596, v1g80763, v1g81070, v1g62863, v1g82974, v1g34322, v1g35366, v1g86049, v1g33857, v1g70073, v1g182469, v1g99878, v1g110159, v1g113453, v1g116985, v1g216821, v1g384, v1g138675, v1g2483, v1g2608
Recycling pathway of L1, and EGF domain: v1g32913, v1g37776, v1g157742, v1g80370, v1g80596, v1g81070, v1g82974, v1g34322, v1g35366, v1g86049, v1g33857, v1g70073, v1g110159, v1g113453, v1g216821, v1g384, v1g138675, v1g2483, v1g2608
Recycling pathway of L1, and Low-density lipoprotein (LDL) receptor class A repeat: v1g32913, v1g157742, v1g80596, v1g81070, v1g82974, v1g34322, v1g35366, v1g86049, v1g33857, v1g70073, v1g110159, v1g113453, v1g384, v1g2483
Recycling pathway of L1, and Low-density lipoprotein (LDL) receptor class A repeat: v1g32913, v1g81070, v1g35366, v1g86049, v1g33857, v1g113453, v1g384, v1g2483
Mixed, incl. Cellular component assembly involved in morphogenesis, and Immunoglobulin like: v1g61545, v1g80526, v1g80686, v1g80763, v1g62863, v1g99878
Immunoglobulin I-set domain, and Recycling pathway of L1: v1g87375, v1g50586, v1g205787, v1g12396, v1g150734, v1g224641
Respiratory chain complex III assembly, and Eukaryotic cytochrome b561: v1g212503, v1g215272, v1g217778, v1g220022, v1g224329
TB domain, and Complement Clr-like EGF domain: v1g102616, v1g24372, v1g212, v1g129169, v1g146628
Homophilic cell adhesion via plasma membrane adhesion molecules, and EGF-like calcium-binding domain: v1g83156, v1g62405, v1g200557, v1g90070, v1g92022, v1g93837, v1g95649, v1g96278, v1g55779, v1g98274, v1g103881, v1g50942, v1g110891, v1g113368, v1g213160, v1g213546, v1g124069, v1g124926, v1g125484, v1g125392, v1g128484, v1g216602, v1g18474, v1g2634, v1g130686, v1g132795, v1g52064, v1g136893, v1g137372, v1g137431, v1g138170, v1g219975, v1g43033, v1g139857, v1g141385, v1g248463, v1g44265, v1g141543, v1g5731, v1g221121, v1g43761, v1g143289, v1g143589, v1g58439, v1g145311, v1g146705, v1g147055, v1g55132, v1g147756, v1g150767, v1g151604, v1g47417, v1g48557, v1g49172, v1g9346, v1g156687
Homophilic cell adhesion via plasma membrane adhesion molecules, and EGF-like, conserved site: v1g83156, v1g62405, v1g200557, v1g90070, v1g92022, v1g93837, v1g95649, v1g96278, v1g55779, v1g98274, v1g103881, v1g50942, v1g110891, v1g113368, v1g213160, v1g213546, v1g124926, v1g125484, v1g125392, v1g128484, v1g216602, v1g18474, v1g2634, v1g130686, v1g132795, v1g52064, v1g137372, v1g137431, v1g138170, v1g219975, v1g43033, v1g139857, v1g248463, v1g44265, v1g141543, v1g221121, v1g43761, v1g143289, v1g143589, v1g58439, v1g145311, v1g146705, v1g147055, v1g55132, v1g147756, v1g150767, v1g47417, v1g48557, v1g49172, v1g9346, v1g156687
Homophilic cell adhesion via plasma membrane adhesion molecules, and EGF-like, conserved site: v1g83156, v1g62405, v1g200557, v1g90070, v1g93837, v1g95649, v1g96278, v1g55779, v1g98274, v1g103881, v1g50942, v1g110891, v1g113368, v1g213160, v1g213546, v1g124926, v1g125484, v1g125392, v1g128484, v1g216602, v1g18474, v1g2634, v1g130686, v1g132795, v1g52064, v1g137372, v1g137431, v1g138170, v1g219975, v1g43033, v1g44265, v1g141543, v1g221121, v1g143289, v1g143589, v1g58439, v1g146705, v1g147055, v1g55132, v1g147756, v1g150767, v1g47417, v1g48557, v1g49172, v1g9346, v1g156687
Homophilic cell adhesion via plasma membrane adhesion molecules, and EGF-like, conserved site: v1g83156, v1g62405, v1g200557, v1g90070, v1g93837, v1g95649, v1g96278, v1g55779, v1g98274, v1g103881, v1g50942, v1g110891, v1g213160, v1g213546, v1g124926, v1g125392, v1g128484, v1g216602, v1g18474, v1g2634, v1g52064, v1g137372, v1g137431, v1g138170, v1g219975, v1g43033, v1g44265, v1g141543, v1g221121, v1g143289, v1g143589, v1g58439, v1g146705, v1g147055, v1g55132, v1g150767, v1g47417, v1g48557, v1g49172, v1g9346, v1g156687
Homophilic cell adhesion via plasma membrane adhesion molecules, and EGF-like, conserved site: v1g62405, v1g93837, v1g95649, v1g96278, v1g55779, v1g98274, v1g50942, v1g110891, v1g213160, v1g213546, v1g124926, v1g125392, v1g128484, v1g216602, v1g18474, v1g137431, v1g138170, v1g219975, v1g43033, v1g44265, v1g141543, v1g221121, v1g143289, v1g143589, v1g146705, v1g147055, v1g55132, v1g150767, v1g47417, v1g48557, v1g49172, v1g9346, v1g156687
Homophilic cell adhesion via plasma membrane adhesion molecules, and EGF-like, conserved site: v1g93837, v1g95649, v1g96278, v1g55779, v1g98274, v1g110891, v1g213160, v1g213546, v1g124926, v1g125392, v1g128484, v1g216602, v1g18474, v1g138170, v1g219975, v1g44265, v1g141543, v1g221121, v1g143289, v1g143589, v1g146705, v1g147055, v1g55132, v1g47417, v1g48557, v1g49172, v1g9346
Homophilic cell adhesion via plasma membrane adhesion molecules, and Cell-cell junction organization: v1g55779, v1g98274, v1g110891, v1g213160, v1g213546, v1g124926, v1g125392, v1g128484, v1g18474, v1g138170, v1g219975, v1g44265, v1g141543, v1g221121, v1g143289, v1g146705, v1g147055, v1g47417, v1g48557, v1g49172, v1g9346
Homophilic cell adhesion via plasma membrane adhesion molecules, and EGF-like, conserved site: v1g55779, v1g98274, v1g110891, v1g18474, v1g138170, v1g219975, v1g44265, v1g141543, v1g143289, v1g146705, v1g48557, v1g49172, v1g9346
Homophilic cell adhesion via plasma membrane adhesion molecules: v1g55779, v1g98274, v1g110891, v1g219975, v1g44265, v1g48557, v1g49172
Negative regulation of cell projection organization, and Cell junction organization: v1g18474, v1g138170, v1g141543, v1g143289, v1g146705, v1g9346
Cell-cell junction organization, and Homophilic cell adhesion via plasma membrane adhesion molecules: v1g213160, v1g213546, v1g124926, v1g125392, v1g128484, v1g221121, v1g147055, v1g47417
Mixed, incl. 2-aminoadipate transaminase activity, and ECM proteoglycans: v1g93837, v1g95649, v1g96278, v1g216602, v1g143589, v1g55132
Homophilic cell adhesion via plasma membrane adhesion molecules: v1g62405, v1g50942, v1g137431, v1g43033, v1g150767, v1g156687
Mixed, incl. Cell-matrix adhesion, and Heparin binding: v1g83156, v1g200557, v1g90070, v1g2634, v1g52064, v1g58439
Homophilic cell adhesion via plasma membrane adhesion molecules: v1g113368, v1g125484, v1g130686, v1g132795, v1g147756
EGF-like, conserved site, and EGF-type aspartate/asparagine hydroxylation site: v1g124069, v1g136893, v1g141385, v1g5731, v1g151604
EGF-like, conserved site, and EGF-like calcium-binding domain: v1g61395, v1g125559, v1g125705, v1g131149, v1g131116, v1g223067
EGF domain, and EGF-like, conserved site: v1g210066, v1g117150, v1g125483, v1g127073, v1g45163
Mixed, incl. EGF-like, conserved site, and Sushi/SCR/CCP superfamily: v1g79287, v1g61309, v1g86213, v1g89170, v1g202841, v1g60307, v1g97881, v1g100228, v1g166027, v1g50817, v1g103841, v1g104219, v1g119506, v1g22137, v1g120454, v1g52068, v1g245953, v1g125072, v1g127411, v1g41069, v1g130899, v1g141380, v1g888, v1g148151
Mixed, incl. EGF-like, conserved site, and Sushi/SCR/CCP superfamily: v1g86213, v1g89170, v1g202841, v1g60307, v1g100228, v1g166027, v1g103841, v1g119506, v1g22137, v1g120454, v1g52068, v1g125072, v1g127411, v1g130899, v1g888, v1g148151
Mixed, incl. EGF-like, conserved site, and NIDO domain: v1g86213, v1g89170, v1g202841, v1g60307, v1g100228, v1g22137, v1g120454, v1g52068, v1g125072, v1g888, v1g148151
GPCR, family 2, extracellular hormone receptor domain, and Sushi/SCR/CCP superfamily: v1g202841, v1g100228, v1g22137, v1g125072, v1g148151
Mixed, incl. Cysteine-rich repeat, and Chemorepellent activity: v1g79287, v1g97881, v1g50817, v1g41069, v1g141380
Mixed, incl. Cadherin repeats., and Cell-cell junction assembly: v1g78945, v1g197466, v1g66183, v1g239118, v1g199076, v1g200312, v1g239897, v1g239898, v1g89517, v1g239899, v1g30053, v1g240416, v1g201718, v1g93944, v1g53782, v1g207189, v1g207195, v1g243173, v1g107177, v1g110002, v1g50978, v1g10520, v1g110621, v1g244010, v1g244693, v1g211668, v1g212623, v1g212808, v1g213549, v1g122785, v1g20073, v1g125383, v1g127588, v1g10901, v1g131672, v1g46960, v1g219493, v1g138442, v1g221790, v1g41056, v1g223294, v1g8192
Mixed, incl. Cell-cell junction assembly, and Cadherin repeats.: v1g78945, v1g200312, v1g89517, v1g239899, v1g30053, v1g240416, v1g93944, v1g53782, v1g207189, v1g207195, v1g243173, v1g107177, v1g110002, v1g50978, v1g10520, v1g110621, v1g244693, v1g211668, v1g212623, v1g212808, v1g213549, v1g122785, v1g20073, v1g127588, v1g10901, v1g131672, v1g46960, v1g219493, v1g221790, v1g41056, v1g223294, v1g8192
Cell-cell junction assembly, and Cadherin repeats.: v1g78945, v1g200312, v1g89517, v1g239899, v1g30053, v1g240416, v1g93944, v1g207189, v1g207195, v1g243173, v1g107177, v1g110002, v1g50978, v1g10520, v1g110621, v1g244693, v1g211668, v1g212808, v1g213549, v1g122785, v1g20073, v1g127588, v1g46960, v1g219493, v1g221790, v1g8192
Cadherin conserved site, and Cell-cell junction assembly: v1g78945, v1g200312, v1g89517, v1g239899, v1g30053, v1g240416, v1g207189, v1g207195, v1g243173, v1g107177, v1g110002, v1g50978, v1g10520, v1g110621, v1g244693, v1g211668, v1g212808, v1g122785, v1g20073, v1g221790
Cell-cell junction assembly, and Cadherin conserved site: v1g78945, v1g200312, v1g89517, v1g30053, v1g240416, v1g207189, v1g207195, v1g243173, v1g107177, v1g110002, v1g50978, v1g10520, v1g212808, v1g20073, v1g221790
Plakophilin/Delta catenin, and Cadherin conserved site: v1g78945, v1g200312, v1g30053, v1g207189, v1g110002, v1g50978, v1g10520, v1g212808, v1g20073, v1g221790
Mixed, incl. Plakophilin/Delta catenin, and Alpha-catenin binding: v1g207189, v1g110002, v1g50978, v1g212808, v1g221790
Mixed, incl. Alpha-catulin 1, and Large cysteine-rich periplasmic protein OmcB-like, DUF11 domain: v1g239899, v1g110621, v1g244693, v1g211668, v1g122785
